A KEGG organism pathway
Organism: Planococcus dechangensis (Prokaryotes > Bacteria > Bacilli > Planococcus)
Projected from a reference pathway through KEGG orthologs, so not all of it need apply to this organism.

## Reaction sequence 1 (genes listed for only part of it)
1) CO2 + D-Ribulose 1,5-bisphosphate => 3-Phospho-D-glycerate. Reaction R00024. No gene is listed for this step.
2) 3-Phospho-D-glycerate => 3-Phospho-D-glyceroyl phosphate. ATP + 3-Phospho-D-glycerate <=> ADP + 3-Phospho-D-glyceroyl phosphate (R01512, EC 2.7.2.3). Catalysed by phosphoglycerate kinase: H1Q58_05625.
3) 3-Phospho-D-glyceroyl phosphate => D-Glyceraldehyde 3-phosphate. D-Glyceraldehyde 3-phosphate + Orthophosphate + NAD+ <=> 3-Phospho-D-glyceroyl phosphate + NADH + H+ (R01061, EC 1.2.1.12, 1.2.1.59). Catalysed by glyceraldehyde 3-phosphate dehydrogenase (phosphorylating): gap (H1Q58_05620); glyceraldehyde-3-phosphate dehydrogenase (NAD(P)+) (phosphorylating): H1Q58_06650. Alternatively: D-Glyceraldehyde 3-phosphate + Orthophosphate + NADP+ <=> 3-Phospho-D-glyceroyl phosphate + NADPH + H+ (R01063, EC 1.2.1.59). Catalysed by glyceraldehyde-3-phosphate dehydrogenase (NAD(P)+) (phosphorylating): H1Q58_06650.
4) D-Glyceraldehyde 3-phosphate <=> Glycerone phosphate (R01015, EC 5.3.1.1). Catalysed by triosephosphate isomerase (TIM): H1Q58_05630.
5) D-Glyceraldehyde 3-phosphate + Glycerone phosphate => D-Fructose 1,6-bisphosphate. D-Fructose 1,6-bisphosphate <=> Glycerone phosphate + D-Glyceraldehyde 3-phosphate (R01068, EC 4.1.2.13). Catalysed by fructose-bisphosphate aldolase, class I: H1Q58_04220; fructose-bisphosphate aldolase, class II: H1Q58_13220.
6) D-Fructose 1,6-bisphosphate => D-Fructose 6-phosphate. D-Fructose 1,6-bisphosphate + H2O <=> D-Fructose 6-phosphate + Orthophosphate (R00762, EC 3.1.3.11). Catalysed by fructose-1,6-bisphosphatase II: glpX (H1Q58_13205); fructose-1,6-bisphosphatase III: H1Q58_15300.
7) D-Fructose 6-phosphate + D-Glyceraldehyde 3-phosphate <=> D-Erythrose 4-phosphate + D-Xylulose 5-phosphate (R01067, EC 2.2.1.1). Catalysed by transketolase: tkt (H1Q58_09685).
8) D-Erythrose 4-phosphate + Glycerone phosphate => Sedoheptulose 1,7-bisphosphate. Sedoheptulose 1,7-bisphosphate <=> Glycerone phosphate + D-Erythrose 4-phosphate (R01829, EC 4.1.2.13). Catalysed by fructose-bisphosphate aldolase, class I: H1Q58_04220; fructose-bisphosphate aldolase, class II: H1Q58_13220.
9) From the product of step 7: D-Erythrose 4-phosphate + D-Fructose 6-phosphate => Sedoheptulose 7-phosphate + D-Glyceraldehyde 3-phosphate. Sedoheptulose 7-phosphate + D-Glyceraldehyde 3-phosphate <=> D-Erythrose 4-phosphate + D-Fructose 6-phosphate (R08575, EC 2.2.1.2). Catalysed by transaldolase: fsa (H1Q58_13215).
10) From the product of step 8: Sedoheptulose 1,7-bisphosphate => Sedoheptulose 7-phosphate. Reaction R01845. No gene is listed for this step.
11) Sedoheptulose 7-phosphate + D-Glyceraldehyde 3-phosphate <=> D-Ribose 5-phosphate + D-Xylulose 5-phosphate (R01641, EC 2.2.1.1). Catalysed by transketolase: tkt.
12) D-Ribose 5-phosphate <=> D-Ribulose 5-phosphate (R01056, EC 5.3.1.6). Catalysed by ribose 5-phosphate isomerase B: rpiB (H1Q58_13165).
13) From the product of step 11: D-Xylulose 5-phosphate => D-Ribulose 5-phosphate. D-Ribulose 5-phosphate <=> D-Xylulose 5-phosphate (R01529, EC 5.1.3.1). Catalysed by ribulose-phosphate 3-epimerase: H1Q58_10150.
14) D-Ribulose 5-phosphate => D-Ribulose 1,5-bisphosphate. Reaction R01523. No gene is listed for this step.

## Further reactions
* Oxaloacetate => (S)-Malate. (S)-Malate + NAD+ <=> Oxaloacetate + NADH + H+ (R00342, EC 1.1.1.37). Catalysed by malate dehydrogenase: mdh (H1Q58_06600).
* Oxaloacetate => Phosphoenolpyruvate. ATP + Oxaloacetate <=> ADP + Phosphoenolpyruvate + CO2 (R00341, EC 4.1.1.49). Catalysed by phosphoenolpyruvate carboxykinase (ATP): pckA (H1Q58_06200).

Name of this pathway: Carbon fixation in photosynthetic organisms - Planococcus dechangensis
KEGG pathway pdec00710
Class: Metabolism > Energy metabolism
